Organism: Roseovarius halotolerans. Proteins placed by automatic annotation (unreviewed entries).

Sub-pathway: (R)-lactate from methylglyoxal
Step 2 of 2: hydroxyacylglutathione hydrolase (EC 3.1.2.6). Genes: gloB_3 (ROH8110_03101, A0A1X6ZNM9)
  an S-(2-hydroxyacyl)glutathione + H2O = a 2-hydroxy carboxylate + glutathione + H(+) [RHEA:21864]

Pathway: methylglyoxal degradation (secondary metabolite metabolism) in Roseovarius halotolerans.
